One subsystem of L4mf_union_c (haecon-GEM), a genome-scale metabolic model of Haemonchus contortus: 3 reactions and 3 genes.

1. hydrogen-peroxide:hydrogen-peroxide oxidoreductase, EC 1.11.1.6
   2 H2O2 → 2 H2O + O2  (cytosol)
   Genes: V3C99_013368 or V3C99_013370 or V3C99_013371

2. bilirubin-glucuronoside:bilirubin-glucuronoside D-glucuronosyltransferase, EC 2.4.1.95
   bilirubin + bilirubin-bisglucuronoside → 2 bilirubin-monoglucuronoside  (endoplasmic reticulum)

3. hydrogen-peroxide:hydrogen-peroxide oxidoreductase, EC 1.11.1.6
   2 H2O2 → 2 H2O + O2  (mitochondria)
   Genes: V3C99_013368 or V3C99_013370 or V3C99_013371

Subsystem: ROS detoxification